Transport, Inner Membrane in Hahella ganghwensis DSM 17046
Subsystem of EMBL GEMs Hahella ganghwensis DSM 17046, a genome-scale metabolic model of Hahella ganghwensis DSM 17046. It holds 137 reactions and 79 genes.
The model file names no subsystems; reactions are grouped by the subsystem or pathway that their identifiers have in BiGG, VMH, KEGG or MetaCyc, so a group may be only a fragment of its pathway.

reaction | equation | compartment | EC | gene rule | PMID
1,4-alpha-D-glucan transport via ABC system (periplasm) | ATP [cytosol] + H2O [cytosol] + 1,4-alpha-D-glucan [periplasm] => 1,4-alpha-D-glucan [cytosol] + ADP [cytosol] + H+ [cytosol] + Phosphate [cytosol] | several | - | (WP_020406494.1 and WP_020407309.1 and WP_020407310.1 and WP_020407311.1) or (WP_020407309.1 and WP_020407310.1 and WP_020407311.1 and WP_020410804.1) | -
2-Acyl-sn-glycero-3-phosphoethanolamine (n-C12:0) transporter via facilitated diffusion (periplasm) | 2-Acyl-sn-glycero-3-phosphoethanolamine (n-C12:0) [periplasm] => 2-Acyl-sn-glycero-3-phosphoethanolamine (n-C12:0) [cytosol] | several | - | - | -
2-Acyl-sn-glycero-3-phosphoethanolamine (n-C14:0) transporter via facilitated diffusion (periplasm) | 2-Acyl-sn-glycero-3-phosphoethanolamine (n-C14:0) [periplasm] => 2-Acyl-sn-glycero-3-phosphoethanolamine (n-C14:0) [cytosol] | several | - | - | -
2-Acyl-sn-glycero-3-phosphoethanolamine (n-C14:1) transporter via facilitated diffusion (periplasm) | 2-Acyl-sn-glycero-3-phosphoethanolamine (n-C14:1) [periplasm] => 2-Acyl-sn-glycero-3-phosphoethanolamine (n-C14:1) [cytosol] | several | - | - | -
2-Acyl-sn-glycero-3-phosphoethanolamine (n-C16:0) transporter via facilitated diffusion (periplasm) | 2-Acyl-sn-glycero-3-phosphoethanolamine (n-C16:0) [periplasm] => 2-Acyl-sn-glycero-3-phosphoethanolamine (n-C16:0) [cytosol] | several | - | - | -
2-Acyl-sn-glycero-3-phosphoethanolamine (n-C16:1) transporter via facilitated diffusion (periplasm) | 2-Acyl-sn-glycero-3-phosphoethanolamine (n-C16:1) [periplasm] => 2-Acyl-sn-glycero-3-phosphoethanolamine (n-C16:1) [cytosol] | several | - | - | -
2-Acyl-sn-glycero-3-phosphoethanolamine (n-C18:0) transporter via facilitated diffusion (periplasm) | 2-Acyl-sn-glycero-3-phosphoethanolamine (n-C18:0) [periplasm] => 2-Acyl-sn-glycero-3-phosphoethanolamine (n-C18:0) [cytosol] | several | - | - | -
2-Acyl-sn-glycero-3-phosphoethanolamine (n-C18:1) transporter via facilitated diffusion (periplasm) | 2-Acyl-sn-glycero-3-phosphoethanolamine (n-C18:1) [periplasm] => 2-Acyl-sn-glycero-3-phosphoethanolamine (n-C18:1) [cytosol] | several | - | - | -
2-Acyl-sn-glycero-3-phosphoglycerol (n-C12:0) transporter via facilitated diffusion (periplasm) | 2-Acyl-sn-glycero-3-phosphoglycerol (n-C12:0) [periplasm] => 2-Acyl-sn-glycero-3-phosphoglycerol (n-C12:0) [cytosol] | several | - | - | -
2-Acyl-sn-glycero-3-phosphoglycerol (n-C14:0) transporter via facilitated diffusion (periplasm) | 2-Acyl-sn-glycero-3-phosphoglycerol (n-C14:0) [periplasm] => 2-Acyl-sn-glycero-3-phosphoglycerol (n-C14:0) [cytosol] | several | - | - | -
2-Acyl-sn-glycero-3-phosphoglycerol (n-C14:1) transporter via facilitated diffusion (periplasm) | 2-Acyl-sn-glycero-3-phosphoglycerol (n-C14:1) [periplasm] => 2-Acyl-sn-glycero-3-phosphoglycerol (n-C14:1) [cytosol] | several | - | - | -
2-Acyl-sn-glycero-3-phosphoglycerol (n-C16:0) transporter via facilitated diffusion (periplasm) | 2-Acyl-sn-glycero-3-phosphoglycerol (n-C16:0) [periplasm] => 2-Acyl-sn-glycero-3-phosphoglycerol (n-C16:0) [cytosol] | several | - | - | -
2-Acyl-sn-glycero-3-phosphoglycerol (n-C16:1) transporter via facilitated diffusion (periplasm) | 2-Acyl-sn-glycero-3-phosphoglycerol (n-C16:1) [periplasm] => 2-Acyl-sn-glycero-3-phosphoglycerol (n-C16:1) [cytosol] | several | - | - | -
2-Acyl-sn-glycero-3-phosphoglycerol (n-C18:0) transporter via facilitated diffusion (periplasm) | 2-Acyl-sn-glycero-3-phosphoglycerol (n-C18:0) [periplasm] => 2-Acyl-sn-glycero-3-phosphoglycerol (n-C18:0) [cytosol] | several | - | - | -
2-Acyl-sn-glycero-3-phosphoglycerol (n-C18:1) transporter via facilitated diffusion (periplasm) | 2-Acyl-sn-glycero-3-phosphoglycerol (n-C18:1) [periplasm] => 2-Acyl-sn-glycero-3-phosphoglycerol (n-C18:1) [cytosol] | several | - | - | -
3,4DHBZ1t LPAREN pp RPAREN | H+ [periplasm] + 3,4-Dihydroxybenzoate [periplasm] <=> H+ [cytosol] + 3,4-Dihydroxybenzoate [cytosol] | several | - | - | -
H+/Isovalerate symport (periplasm) | H+ [periplasm] + 3-Methylbutanoic acid [periplasm] => H+ [cytosol] + 3-Methylbutanoic acid [cytosol] | several | - | WP_020405924.1 | -
Na+/Isovalerate symport (periplasm) | Sodium [periplasm] + 3-Methylbutanoic acid [periplasm] => Sodium [cytosol] + 3-Methylbutanoic acid [cytosol] | several | - | WP_020405924.1 | -
4-hydroxybenzoaldehyde transport in via proton symport  (periplasm) | H+ [periplasm] + 4-Hydroxybenzaldehyde [periplasm] => H+ [cytosol] + 4-Hydroxybenzaldehyde [cytosol] | several | - | - | -
4 hydroxyphenylacetate transport in via proton symport periplasm | H+ [periplasm] + 4-Hydroxyphenylacetate [periplasm] => H+ [cytosol] + 4-Hydroxyphenylacetate [cytosol] | several | - | WP_020410803.1 | -
Acetate reversible transport via proton symport (periplasm) | Acetate [periplasm] + H+ [periplasm] <=> Acetate [cytosol] + H+ [cytosol] | several | - | WP_020405924.1 | -
Na+/Acetate symport (periplasm) | Acetate [periplasm] + Sodium [periplasm] <=> Acetate [cytosol] + Sodium [cytosol] | several | - | WP_020405924.1 | -
Adenine transport via proton symport (reversible) (periplasm) | Adenine [periplasm] + H+ [periplasm] <=> Adenine [cytosol] + H+ [cytosol] | several | - | WP_020405538.1 or WP_026179732.1 | -
Adenosine transport in via proton symport (periplasm) | Adenosine [periplasm] + H+ [periplasm] <=> Adenosine [cytosol] + H+ [cytosol] | several | - | - | -
D-alanyl-D-alanine (DalaDala) transport via ABC system (periplasm) | ATP [cytosol] + H2O [cytosol] + D-Alanyl-D-alanine [periplasm] => ADP [cytosol] + D-Alanyl-D-alanine [cytosol] + H+ [cytosol] + Phosphate [cytosol] | several | - | WP_020406184.1 and WP_020406185.1 and WP_020406186.1 and WP_020406187.1 and WP_020406188.1 | -
L-asparagine reversible transport via proton symport (periplasm) | L-Asparagine [periplasm] + H+ [periplasm] <=> L-Asparagine [cytosol] + H+ [cytosol] | several | - | - | -
L-aspartate transport via ABC system (periplasm) | ATP [cytosol] + H2O [cytosol] + L-Aspartate [periplasm] => ADP [cytosol] + L-Aspartate [cytosol] + H+ [cytosol] + Phosphate [cytosol] | several | 3.6.3.21 | WP_020409369.1 and WP_020409370.1 and WP_020409371.1 and WP_020409372.1 | -
Butyrate transport via proton symport, reversible (periplasm) | Butyrate (n-C4:0) [periplasm] + H+ [periplasm] <=> Butyrate (n-C4:0) [cytosol] + H+ [cytosol] | several | - | WP_020405924.1 | -
Butyrate transport via sodium symport (periplasm) | Butyrate (n-C4:0) [periplasm] + Sodium [periplasm] => Butyrate (n-C4:0) [cytosol] + Sodium [cytosol] | several | - | WP_020405924.1 | -
Benzaldehyde transport in via proton symport (periplasm) | H+ [periplasm] + Benzaldehyde [periplasm] => H+ [cytosol] + Benzaldehyde [cytosol] | several | - | - | -
Calcium transport via ABC system (periplasm) | ATP [cytosol] + H2O [cytosol] + Calcium [periplasm] => ADP [cytosol] + Calcium [cytosol] + H+ [cytosol] + Phosphate [cytosol] | several | 3.6.3.8 | WP_020405150.1 | -
Catechol transport via diffusion   periplasm | Catechol [periplasm] <=> Catechol [cytosol] | several | - | - | -
L-Cysteinylglycine (Cys-Gly) transport via ABC system (periplasm) | ATP [cytosol] + H2O [cytosol] + Cys-Gly [periplasm] => ADP [cytosol] + Cys-Gly [cytosol] + H+ [cytosol] + Phosphate [cytosol] | several | - | WP_020406184.1 and WP_020406185.1 and WP_020406186.1 and WP_020406187.1 and WP_020406188.1 | -
Choline transport via proton symport (periplasm) | Choline [periplasm] + H+ [periplasm] => Choline [cytosol] + H+ [cytosol] | several | - | WP_020406458.1 | -
CO2 transporter via diffusion (periplasm) | CO2 [periplasm] <=> CO2 [cytosol] | several | - | none (spontaneous) | -
L-carnitine transport via ABC system (periplasm) | ATP [cytosol] + H2O [cytosol] + L-Carnitine [periplasm] => ADP [cytosol] + L-Carnitine [cytosol] + H+ [cytosol] + Phosphate [cytosol] | several | - | WP_020407846.1 and WP_020407847.1 and WP_083921097.1 | -
L-carnitine outward transport (H+ antiport) | L-Carnitine [periplasm] + H+ [periplasm] <=> L-Carnitine [cytosol] + H+ [cytosol] | several | - | - | -
D-carnitine transport via ABC system (periplasm) | ATP [cytosol] + H2O [cytosol] + D-Carnitine [periplasm] => ADP [cytosol] + D-Carnitine [cytosol] + H+ [cytosol] + Phosphate [cytosol] | several | - | WP_020407846.1 and WP_020407847.1 and WP_083921097.1 | -
D-carnitine outward transport (H+ antiport) | D-Carnitine [periplasm] + H+ [periplasm] <=> D-Carnitine [cytosol] + H+ [cytosol] | several | - | - | -
Crotonobetaine transport via ABC system (periplasm) | ATP [cytosol] + H2O [cytosol] + Crotonobetaine [periplasm] => ADP [cytosol] + Crotonobetaine [cytosol] + H+ [cytosol] + Phosphate [cytosol] | several | - | WP_020407846.1 and WP_020407847.1 and WP_083921097.1 | -
Cronobetaine outward transport (H+ antiport) | Crotonobetaine [periplasm] + H+ [periplasm] <=> Crotonobetaine [cytosol] + H+ [cytosol] | several | - | - | -
Cytidine transport in via proton symport (periplasm) | Cytidine [periplasm] + H+ [periplasm] <=> Cytidine [cytosol] + H+ [cytosol] | several | - | - | -
D-alanine transport in via proton symport (periplasm) | D-Alanine [periplasm] + H+ [periplasm] => D-Alanine [cytosol] + H+ [cytosol] | several | - | - | -
Ethanol reversible transport via diffusion (periplasm) | Ethanol [periplasm] <=> Ethanol [cytosol] | several | - | none (spontaneous) | -
Enterochelin transport2 via ABC system periplasm | ATP [cytosol] + Enterochelin [cytosol] + H2O [cytosol] => ADP [cytosol] + H+ [cytosol] + Phosphate [cytosol] + Enterochelin [periplasm] | several | - | WP_020409235.1 | -
Formate transport via proton symport (uptake only, periplasm) | Formate [periplasm] + H+ [periplasm] => Formate [cytosol] + H+ [cytosol] | several | - | - | -
Sn-glycerol-3-phosphoethanolamine transport via ABC system (periplasm) | ATP [cytosol] + H2O [cytosol] + Sn-Glycero-3-phosphoethanolamine [periplasm] => ADP [cytosol] + Sn-Glycero-3-phosphoethanolamine [cytosol] + H+ [cytosol] + Phosphate [cytosol] | several | - | - | -
Sn-glycerol-3-phosphoglycerol transport via ABC system (periplasm) | ATP [cytosol] + H2O [cytosol] + Glycerophosphoglycerol [periplasm] => ADP [cytosol] + Glycerophosphoglycerol [cytosol] + H+ [cytosol] + Phosphate [cytosol] | several | - | - | -
D-galactose transport via ABC system (periplasm) | ATP [cytosol] + H2O [cytosol] + D-Galactose [periplasm] => ADP [cytosol] + D-Galactose [cytosol] + H+ [cytosol] + Phosphate [cytosol] | several | 3.6.3.17 | (WP_020408018.1 and WP_020410746.1 and WP_051085452.1) or (WP_020407687.1 and WP_020410747.1 and WP_020410748.1 and WP_051085452.1) or (WP_020410199.1 and WP_020410746.1 and WP_020410747.1 and WP_020410748.1) or (WP_020410746.1 and WP_020410747.1 and WP_020410748.1 and WP_051085452.1) | -
D-glucose transport via ABC system (periplasm) | ATP [cytosol] + H2O [cytosol] + D-Glucose [periplasm] => ADP [cytosol] + D-Glucose [cytosol] + H+ [cytosol] + Phosphate [cytosol] | several | 3.6.3.17 | WP_020410360.1 and WP_020410361.1 and WP_020410362.1 and WP_020410363.1 | -
L-glutamate transport via ABC system (periplasm) | ATP [cytosol] + H2O [cytosol] + L-Glutamate [periplasm] => ADP [cytosol] + L-Glutamate [cytosol] + H+ [cytosol] + Phosphate [cytosol] | several | 3.6.3.21 | WP_020409369.1 and WP_020409370.1 and WP_020409371.1 and WP_020409372.1 | -
Glycine betaine transport via ABC system (periplasm) | ATP [cytosol] + H2O [cytosol] + Glycine betaine [periplasm] => ADP [cytosol] + Glycine betaine [cytosol] + H+ [cytosol] + Phosphate [cytosol] | several | - | WP_020408061.1 and WP_020408062.1 and WP_026180050.1 | -
Sn-Glycerol 3-phosphate transport via ABC system (periplasm) | ATP [cytosol] + H2O [cytosol] + Glycerol 3-phosphate [periplasm] => ADP [cytosol] + Glycerol 3-phosphate [cytosol] + H+ [cytosol] + Phosphate [cytosol] | several | 3.6.3.20 | - | -
Glycerol transport via channel (periplasm) | Glycerol [cytosol] <=> Glycerol [periplasm] | several | - | none (spontaneous) | -
Guanosine transport in via proton symport (periplasm) | Guanosine [periplasm] + H+ [periplasm] => Guanosine [cytosol] + H+ [cytosol] | several | - | - | -
Glutathione export via ABC system (cytoplasm to periplasm) | ATP [cytosol] + Reduced glutathione [cytosol] + H2O [cytosol] => ADP [cytosol] + H+ [cytosol] + Phosphate [cytosol] + Reduced glutathione [periplasm] | several | - | WP_020408060.1 | -
Guanine transport in via proton symport (periplasm) | Guanine [periplasm] + H+ [periplasm] => Guanine [cytosol] + H+ [cytosol] | several | - | WP_020405538.1 | -
Guanine transport via diffusion (periplasm) | Guanine [periplasm] <=> Guanine [cytosol] | several | - | WP_020405538.1 | -
H2O transport via diffusion (periplasm) | H2O [periplasm] <=> H2O [cytosol] | several | - | none (spontaneous) | -
Hydrogen transport diffusion (periplasm) | H2 [periplasm] <=> H2 [cytosol] | several | - | none (spontaneous) | -
Hexanoate transport via proton symport, reversible (periplasm) | H+ [periplasm] + Hexanoate (n-C6:0) [periplasm] <=> H+ [cytosol] + Hexanoate (n-C6:0) [cytosol] | several | - | - | -
L-histidine transport via ABC system (periplasm) | ATP [cytosol] + H2O [cytosol] + L-Histidine [periplasm] => ADP [cytosol] + H+ [cytosol] + L-Histidine [cytosol] + Phosphate [cytosol] | several | 3.6.3.21 | WP_020409369.1 and WP_020409370.1 and WP_020409371.1 and WP_020409372.1 | -
L-histidine reversible transport via proton symport (periplasm) | H+ [periplasm] + L-Histidine [periplasm] <=> H+ [cytosol] + L-Histidine [cytosol] | several | - | - | -
L-isoleucine transport via ABC system (periplasm) | ATP [cytosol] + H2O [cytosol] + L-Isoleucine [periplasm] => ADP [cytosol] + H+ [cytosol] + L-Isoleucine [cytosol] + Phosphate [cytosol] | several | - | (WP_020409369.1 and WP_020409370.1 and WP_020409371.1 and WP_020409372.1) or (WP_020407743.1 and WP_020407745.1 and WP_020407746.1 and WP_020407747.1 and WP_026180021.1) | -
KDO(2)-lipid IV A transport via ABC system (periplasm) | ATP [cytosol] + H2O [cytosol] + KDO(2)-lipid IV(A) [cytosol] => ADP [cytosol] + H+ [cytosol] + Phosphate [cytosol] + KDO(2)-lipid IV(A) [periplasm] | several | - | WP_020410407.1 | -
L-alanyl-L-glutamate transport in via proton symport (periplasm) | L-alanine-L-glutamate [periplasm] + H+ [periplasm] => L-alanine-L-glutamate [cytosol] + H+ [cytosol] | several | - | - | -
L-leucine transport via ABC system (periplasm) | ATP [cytosol] + H2O [cytosol] + L-Leucine [periplasm] => ADP [cytosol] + H+ [cytosol] + L-Leucine [cytosol] + Phosphate [cytosol] | several | - | (WP_020409369.1 and WP_020409370.1 and WP_020409371.1 and WP_020409372.1) or (WP_020407743.1 and WP_020407745.1 and WP_020407746.1 and WP_020407747.1 and WP_026180021.1) | -
Maltose transport via ABC system (periplasm) | ATP [cytosol] + H2O [cytosol] + Maltose [periplasm] => ADP [cytosol] + H+ [cytosol] + Maltose [cytosol] + Phosphate [cytosol] | several | 3.6.3.19 | (WP_020406494.1 and WP_020407309.1 and WP_020407310.1 and WP_020407311.1) or (WP_020407309.1 and WP_020407310.1 and WP_020407311.1 and WP_020410804.1) | -
Maltohexaose transport via ABC system (periplasm) | ATP [cytosol] + H2O [cytosol] + Maltohexaose [periplasm] => ADP [cytosol] + H+ [cytosol] + Maltohexaose [cytosol] + Phosphate [cytosol] | several | - | (WP_020406494.1 and WP_020407309.1 and WP_020407310.1 and WP_020407311.1) or (WP_020407309.1 and WP_020407310.1 and WP_020407311.1 and WP_020410804.1) | -
Maltopentaose transport via ABC system (periplasm) | ATP [cytosol] + H2O [cytosol] + Maltopentaose [periplasm] => ADP [cytosol] + H+ [cytosol] + Maltopentaose [cytosol] + Phosphate [cytosol] | several | - | (WP_020406494.1 and WP_020407309.1 and WP_020407310.1 and WP_020407311.1) or (WP_020407309.1 and WP_020407310.1 and WP_020407311.1 and WP_020410804.1) | -
Maltotriose transport via ABC system (periplasm) | ATP [cytosol] + H2O [cytosol] + Maltotriose [periplasm] => ADP [cytosol] + H+ [cytosol] + Maltotriose [cytosol] + Phosphate [cytosol] | several | 3.6.3 | (WP_020406494.1 and WP_020407309.1 and WP_020407310.1 and WP_020407311.1) or (WP_020407309.1 and WP_020407310.1 and WP_020407311.1 and WP_020410804.1) | -
Maltotetraose transport via ABC system (periplasm) | ATP [cytosol] + H2O [cytosol] + Maltotetraose [periplasm] => ADP [cytosol] + H+ [cytosol] + Maltotetraose [cytosol] + Phosphate [cytosol] | several | 3.6.3 | (WP_020406494.1 and WP_020407309.1 and WP_020407310.1 and WP_020407311.1) or (WP_020407309.1 and WP_020407310.1 and WP_020407311.1 and WP_020410804.1) | -
Methanol reversible transport via diffusion (periplasm) | Methanol [periplasm] <=> Methanol [cytosol] | several | - | none (spontaneous) | -
L-methionine transport via ABC system (periplasm) | ATP [cytosol] + H2O [cytosol] + L-Methionine [periplasm] => ADP [cytosol] + H+ [cytosol] + L-Methionine [cytosol] + Phosphate [cytosol] | several | - | WP_020409369.1 and WP_020409370.1 and WP_020409371.1 and WP_020409372.1 | -
Ammonium transport out via K+ antiport (periplasm) | Potassium [cytosol] + Ammonium [periplasm] => Ammonium [cytosol] + Potassium [periplasm] | several | - | WP_033416615.1 | -
Nitrate transport in via proton symport (periplasm) | H+ [periplasm] + Nitrate [periplasm] => H+ [cytosol] + Nitrate [cytosol] | several | - | WP_020407619.1 | -
Ornithine transport via ABC system (periplasm) | ATP [cytosol] + H2O [cytosol] + Ornithine [periplasm] => ADP [cytosol] + H+ [cytosol] + Ornithine [cytosol] + Phosphate [cytosol] | several | 3.6.3.21 | WP_020410492.1 and WP_020410493.1 and WP_020410495.1 and WP_026180392.1 | -
Phosphatidate transport via ABC system (n-C12:0, periplasm) | ATP [cytosol] + H2O [cytosol] + 1,2-didodecanoyl-sn-glycerol 3-phosphate [cytosol] => ADP [cytosol] + H+ [cytosol] + Phosphate [cytosol] + 1,2-didodecanoyl-sn-glycerol 3-phosphate [periplasm] | several | - | WP_020410407.1 | -
Phosphatidate transport via ABC system (n-C14:0, periplasm) | ATP [cytosol] + H2O [cytosol] + 1,2-ditetradecanoyl-sn-glycerol 3-phosphate [cytosol] => ADP [cytosol] + H+ [cytosol] + Phosphate [cytosol] + 1,2-ditetradecanoyl-sn-glycerol 3-phosphate [periplasm] | several | - | WP_020410407.1 | -
Phosphatidate transport via ABC system (n-C14:1, periplasm) | ATP [cytosol] + H2O [cytosol] + 1,2-ditetradec-7-enoyl-sn-glycerol 3-phosphate [cytosol] => ADP [cytosol] + H+ [cytosol] + Phosphate [cytosol] + 1,2-ditetradec-7-enoyl-sn-glycerol 3-phosphate [periplasm] | several | - | WP_020410407.1 | -
Phosphatidate transport via ABC system (n-C16:0, periplasm) | ATP [cytosol] + H2O [cytosol] + 1,2-dihexadecanoyl-sn-glycerol 3-phosphate [cytosol] => ADP [cytosol] + H+ [cytosol] + Phosphate [cytosol] + 1,2-dihexadecanoyl-sn-glycerol 3-phosphate [periplasm] | several | - | WP_020410407.1 | -
Phosphatidate transport via ABC system (n-C16:1, periplasm) | ATP [cytosol] + H2O [cytosol] + 1,2-dihexadec-9-enoyl-sn-glycerol 3-phosphate [cytosol] => ADP [cytosol] + H+ [cytosol] + Phosphate [cytosol] + 1,2-dihexadec-9-enoyl-sn-glycerol 3-phosphate [periplasm] | several | - | WP_020410407.1 | -
Phosphatidate transport via ABC system (n-C18:0, periplasm) | ATP [cytosol] + H2O [cytosol] + 1,2-dioctadecanoyl-sn-glycerol 3-phosphate [cytosol] => ADP [cytosol] + H+ [cytosol] + Phosphate [cytosol] + 1,2-dioctadecanoyl-sn-glycerol 3-phosphate [periplasm] | several | - | WP_020410407.1 | -
Phosphatidate transport via ABC system (n-C18:1, periplasm) | ATP [cytosol] + H2O [cytosol] + 1,2-dioctadec-11-enoyl-sn-glycerol 3-phosphate [cytosol] => ADP [cytosol] + H+ [cytosol] + Phosphate [cytosol] + 1,2-dioctadec-11-enoyl-sn-glycerol 3-phosphate [periplasm] | several | - | WP_020410407.1 | -
Phenylacetic acid transport via sodium symport MSF | Sodium [periplasm] + Phenylacetic acid [periplasm] <=> Sodium [cytosol] + Phenylacetic acid [cytosol] | several | - | - | -
Phosphatidylethanolamine transport via ABC system (n-C12:0, periplasm) | ATP [cytosol] + H2O [cytosol] + Phosphatidylethanolamine (didodecanoyl, n-C12:0) [cytosol] => ADP [cytosol] + H+ [cytosol] + Phosphate [cytosol] + Phosphatidylethanolamine (didodecanoyl, n-C12:0) [periplasm] | several | - | WP_020408754.1 or WP_020410407.1 | -
Phosphatidylethanolamine transport via ABC system (n-C14:0, periplasm) | ATP [cytosol] + H2O [cytosol] + Phosphatidylethanolamine (ditetradecanoyl, n-C14:0) [cytosol] => ADP [cytosol] + H+ [cytosol] + Phosphate [cytosol] + Phosphatidylethanolamine (ditetradecanoyl, n-C14:0) [periplasm] | several | - | WP_020410407.1 | -
Phosphatidylethanolamine transport via ABC system (n-C14:1, periplasm) | ATP [cytosol] + H2O [cytosol] + Phosphatidylethanolamine (ditetradec-7-enoyl, n-C14:1) [cytosol] => ADP [cytosol] + H+ [cytosol] + Phosphate [cytosol] + Phosphatidylethanolamine (ditetradec-7-enoyl, n-C14:1) [periplasm] | several | - | WP_020410407.1 | -
Phosphatidylethanolamine transport via ABC system (n-C16:0, periplasm) | ATP [cytosol] + H2O [cytosol] + Phosphatidylethanolamine (dihexadecanoyl, n-C16:0) [cytosol] => ADP [cytosol] + H+ [cytosol] + Phosphate [cytosol] + Phosphatidylethanolamine (dihexadecanoyl, n-C16:0) [periplasm] | several | - | WP_020408754.1 or WP_020410407.1 | -
Phosphatidylethanolamine transport via ABC system (n-C16:1, periplasm) | ATP [cytosol] + H2O [cytosol] + Phosphatidylethanolamine (dihexadec-9enoyl, n-C16:1) [cytosol] => ADP [cytosol] + H+ [cytosol] + Phosphate [cytosol] + Phosphatidylethanolamine (dihexadec-9enoyl, n-C16:1) [periplasm] | several | - | WP_020408754.1 or WP_020410407.1 | -
Phosphatidylethanolamine transport via ABC system (n-C18:0, periplasm) | ATP [cytosol] + H2O [cytosol] + Phosphatidylethanolamine (dioctadecanoyl, n-C18:0) [cytosol] => ADP [cytosol] + H+ [cytosol] + Phosphate [cytosol] + Phosphatidylethanolamine (dioctadecanoyl, n-C18:0) [periplasm] | several | - | WP_020408754.1 or WP_020410407.1 | -
Phosphatidylethanolamine transport via ABC system (n-C18:1, periplasm) | ATP [cytosol] + H2O [cytosol] + Phosphatidylethanolamine (dioctadec-11-enoyl, n-C18:1) [cytosol] => ADP [cytosol] + H+ [cytosol] + Phosphate [cytosol] + Phosphatidylethanolamine (dioctadec-11-enoyl, n-C18:1) [periplasm] | several | - | WP_020408754.1 or WP_020410407.1 | -
Phosphatidylglycerol transport via ABC system (n-C12:0, periplasm) | ATP [cytosol] + H2O [cytosol] + Phosphatidylglycerol (didodecanoyl, n-C12:0) [cytosol] => ADP [cytosol] + H+ [cytosol] + Phosphate [cytosol] + Phosphatidylglycerol (didodecanoyl, n-C12:0) [periplasm] | several | - | WP_020410407.1 | -
Phosphatidylglycerol transport via ABC system (n-C14:0, periplasm) | ATP [cytosol] + H2O [cytosol] + Phosphatidylglycerol (ditetradecanoyl, n-C14:0) [cytosol] => ADP [cytosol] + H+ [cytosol] + Phosphate [cytosol] + Phosphatidylglycerol (ditetradecanoyl, n-C14:0) [periplasm] | several | - | WP_020410407.1 | -
Phosphatidylglycerol transport via ABC system (n-C14:1, periplasm) | ATP [cytosol] + H2O [cytosol] + Phosphatidylglycerol (ditetradec-7-enoyl, n-C14:1) [cytosol] => ADP [cytosol] + H+ [cytosol] + Phosphate [cytosol] + Phosphatidylglycerol (ditetradec-7-enoyl, n-C14:1) [periplasm] | several | - | WP_020410407.1 | -
Phosphatidylglycerol transport via ABC system (n-C16:0, periplasm) | ATP [cytosol] + H2O [cytosol] + Phosphatidylglycerol (dihexadecanoyl, n-C16:0) [cytosol] => ADP [cytosol] + H+ [cytosol] + Phosphate [cytosol] + Phosphatidylglycerol (dihexadecanoyl, n-C16:0) [periplasm] | several | - | WP_020410407.1 | -
Phosphatidylglycerol transport via ABC system (n-C16:1, periplasm) | ATP [cytosol] + H2O [cytosol] + Phosphatidylglycerol (dihexadec-9-enoyl, n-C16:1) [cytosol] => ADP [cytosol] + H+ [cytosol] + Phosphate [cytosol] + Phosphatidylglycerol (dihexadec-9-enoyl, n-C16:1) [periplasm] | several | - | WP_020410407.1 | -
Phosphatidylglycerol transport via ABC system (n-C18:0, periplasm) | ATP [cytosol] + H2O [cytosol] + Phosphatidylglycerol (dioctadecanoyl, n-C18:0) [cytosol] => ADP [cytosol] + H+ [cytosol] + Phosphate [cytosol] + Phosphatidylglycerol (dioctadecanoyl, n-C18:0) [periplasm] | several | - | WP_020410407.1 | -
Phosphatidylglycerol transport via ABC system (n-C18:1, periplasm) | ATP [cytosol] + H2O [cytosol] + Phosphatidylglycerol (dioctadec-11-enoyl, n-C18:1) [cytosol] => ADP [cytosol] + H+ [cytosol] + Phosphate [cytosol] + Phosphatidylglycerol (dioctadec-11-enoyl, n-C18:1) [periplasm] | several | - | WP_020410407.1 | -
Phosphatidylglycerophosphate transport via ABC system (n-C12:0, periplasm) | ATP [cytosol] + H2O [cytosol] + Phosphatidylglycerophosphate (didodecanoyl, n-C12:0) [cytosol] => ADP [cytosol] + H+ [cytosol] + Phosphate [cytosol] + Phosphatidylglycerophosphate (didodecanoyl, n-C12:0) [periplasm] | several | - | WP_020408754.1 or WP_020410407.1 | -
Phosphatidylglycerophosphate transport via ABC system (n-C14:0, periplasm) | ATP [cytosol] + H2O [cytosol] + Phosphatidylglycerophosphate (ditetradecanoyl, n-C14:0) [cytosol] => ADP [cytosol] + H+ [cytosol] + Phosphate [cytosol] + Phosphatidylglycerophosphate (ditetradecanoyl, n-C14:0) [periplasm] | several | - | WP_020410407.1 | -
Phosphatidylglycerophosphate transport via ABC system (n-C14:1, periplasm) | ATP [cytosol] + H2O [cytosol] + Phosphatidylglycerophosphate (ditetradec-7-enoyl, n-C14:1) [cytosol] => ADP [cytosol] + H+ [cytosol] + Phosphate [cytosol] + Phosphatidylglycerophosphate (ditetradec-7-enoyl, n-C14:1) [periplasm] | several | - | WP_020410407.1 | -
Phosphatidylglycerophosphate transport via ABC system (n-C16:0, periplasm) | ATP [cytosol] + H2O [cytosol] + Phosphatidylglycerophosphate (dihexadecanoyl, n-C16:0) [cytosol] => ADP [cytosol] + H+ [cytosol] + Phosphate [cytosol] + Phosphatidylglycerophosphate (dihexadecanoyl, n-C16:0) [periplasm] | several | - | WP_020408754.1 or WP_020410407.1 | -
Phosphatidylglycerophosphate transport via ABC system (n-C16:1, periplasm) | ATP [cytosol] + H2O [cytosol] + Phosphatidylglycerophosphate (dihexadec-9-enoyl, n-C16:1) [cytosol] => ADP [cytosol] + H+ [cytosol] + Phosphate [cytosol] + Phosphatidylglycerophosphate (dihexadec-9-enoyl, n-C16:1) [periplasm] | several | - | WP_020408754.1 or WP_020410407.1 | -
Phosphatidylglycerophosphate transport via ABC system (n-C18:0, periplasm) | ATP [cytosol] + H2O [cytosol] + Phosphatidylglycerophosphate (dioctadecanoyl, n-C18:0) [cytosol] => ADP [cytosol] + H+ [cytosol] + Phosphate [cytosol] + Phosphatidylglycerophosphate (dioctadecanoyl, n-C18:0) [periplasm] | several | - | WP_020408754.1 or WP_020410407.1 | -
Phosphatidylglycerophosphate transport via ABC system (n-C18:1, periplasm) | ATP [cytosol] + H2O [cytosol] + Phosphatidylglycerophosphate (dioctadec-11-enoyl, n-C18:1) [cytosol] => ADP [cytosol] + H+ [cytosol] + Phosphate [cytosol] + Phosphatidylglycerophosphate (dioctadec-11-enoyl, n-C18:1) [periplasm] | several | - | WP_020408754.1 or WP_020410407.1 | -
H+/Propionate symporter (periplasm) | H+ [periplasm] + Propionate (n-C3:0) [periplasm] => H+ [cytosol] + Propionate (n-C3:0) [cytosol] | several | - | WP_020405924.1 | -
Na+/Propionate symporter (periplasm) | Sodium [periplasm] + Propionate (n-C3:0) [periplasm] => Sodium [cytosol] + Propionate (n-C3:0) [cytosol] | several | - | WP_020405924.1 or WP_020406179.1 | -
Propanol transport in via proton symport (periplasm) | H+ [periplasm] + 1-Propanol [periplasm] => H+ [cytosol] + 1-Propanol [cytosol] | several | - | - | -
L-proline transport via ABC system (periplasm) | ATP [cytosol] + H2O [cytosol] + L-Proline [periplasm] => ADP [cytosol] + H+ [cytosol] + Phosphate [cytosol] + L-Proline [cytosol] | several | - | (WP_020407846.1 and WP_020407847.1 and WP_083921097.1) or (WP_020408061.1 and WP_020408062.1 and WP_026180050.1) or (WP_020409369.1 and WP_020409370.1 and WP_020409371.1 and WP_020409372.1) | -
L-proline reversible transport via proton symport (periplasm) | H+ [periplasm] + L-Proline [periplasm] <=> H+ [cytosol] + L-Proline [cytosol] | several | - | - | -
L-Prolinylglycine (Pro-Gly) transport via ABC system (periplasm) | ATP [cytosol] + H2O [cytosol] + L-Prolinylglycine [periplasm] => ADP [cytosol] + H+ [cytosol] + Phosphate [cytosol] + L-Prolinylglycine [cytosol] | several | - | WP_020406184.1 and WP_020406185.1 and WP_020406186.1 and WP_020406187.1 and WP_020406188.1 | -
Na+/Proline-L symporter (periplasm) | Sodium [periplasm] + L-Proline [periplasm] => Sodium [cytosol] + L-Proline [cytosol] | several | - | WP_020406179.1 | -
Putrescine transport via ABC system (periplasm) | ATP [cytosol] + H2O [cytosol] + Putrescine [periplasm] => ADP [cytosol] + H+ [cytosol] + Phosphate [cytosol] + Putrescine [cytosol] | several | 3.6.3.31 | (WP_020408527.1 and WP_020409095.1 and WP_020410895.1 and WP_020410898.1) or (WP_020409095.1 and WP_020410099.1 and WP_020410895.1 and WP_020410898.1) or (WP_020410411.1 and WP_020410412.1 and WP_020410413.1 and WP_020410414.1) or (WP_020410894.1 and WP_020410896.1 and WP_020410897.1 and WP_020410898.1) or (WP_020410895.1 and WP_020410896.1 and WP_020410897.1 and WP_020410898.1) | -
Pyruvate reversible transport via proton symport (periplasm) | H+ [periplasm] + Pyruvate [periplasm] <=> H+ [cytosol] + Pyruvate [cytosol] | several | - | WP_020405924.1 | -
Pyruvate transport via sodium symport | Sodium [periplasm] + Pyruvate [periplasm] => Sodium [cytosol] + Pyruvate [cytosol] | several | - | WP_020405924.1 | -
D-ribose transport via ABC system (periplasm) | ATP [cytosol] + H2O [cytosol] + D-Ribose [periplasm] => ADP [cytosol] + H+ [cytosol] + Phosphate [cytosol] + D-Ribose [cytosol] | several | 3.6.3.17 | WP_020407490.1 or (WP_020408018.1 and WP_020410746.1 and WP_051085452.1) or (WP_020410746.1 and WP_020410747.1 and WP_051085452.1) or (WP_020407687.1 and WP_020410747.1 and WP_020410748.1 and WP_051085452.1) or (WP_020410199.1 and WP_020410746.1 and WP_020410747.1 and WP_020410748.1) or (WP_020410746.1 and WP_020410747.1 and WP_020410748.1 and WP_051085452.1) | -
Salmochelin S4 transport via ABC system periplasm | ATP [cytosol] + H2O [cytosol] + Salmochelin-S4 [cytosol] => ADP [cytosol] + H+ [cytosol] + Phosphate [cytosol] + Salmochelin-S4 [periplasm] | several | - | WP_020409235.1 | -
Spermidine transport via ABC system (periplasm) | ATP [cytosol] + H2O [cytosol] + Spermidine [periplasm] => ADP [cytosol] + H+ [cytosol] + Phosphate [cytosol] + Spermidine [cytosol] | several | 3.6.3.31 | WP_020410411.1 and WP_020410412.1 and WP_020410413.1 and WP_020410414.1 | -
L-tyrosine reversible transport via proton symport (periplasm) | H+ [periplasm] + L-Tyrosine [periplasm] <=> H+ [cytosol] + L-Tyrosine [cytosol] | several | - | WP_020406784.1 | -
Urea transport via facilitate diffusion (periplasm) | Urea [periplasm] <=> Urea [cytosol] | several | - | - | -
Uridine transport in via proton symport (periplasm) | H+ [periplasm] + Uridine [periplasm] <=> H+ [cytosol] + Uridine [cytosol] | several | - | - | -
L-valine transport via ABC system (periplasm) | ATP [cytosol] + H2O [cytosol] + L-Valine [periplasm] => ADP [cytosol] + H+ [cytosol] + Phosphate [cytosol] + L-Valine [cytosol] | several | - | (WP_020409369.1 and WP_020409370.1 and WP_020409371.1 and WP_020409372.1) or (WP_020407743.1 and WP_020407745.1 and WP_020407746.1 and WP_020407747.1 and WP_026180021.1) | -
Xanthine transport in via proton symport (periplasm) | H+ [periplasm] + Xanthine [periplasm] => H+ [cytosol] + Xanthine [cytosol] | several | - | WP_020405538.1 | -
L-arginine transport via ABC system (periplasm) | ATP [cytosol] + H2O [cytosol] + L-Arginine [periplasm] => ADP [cytosol] + L-Arginine [cytosol] + H+ [cytosol] + Phosphate [cytosol] | several | 3.6.3.21 | (WP_020409369.1 and WP_020409370.1 and WP_020409371.1 and WP_020409372.1) or (WP_020410492.1 and WP_020410493.1 and WP_020410495.1 and WP_026180392.1) | -
Arginine/agmatine antiport (periplasm) | Agmatine [cytosol] + L-Arginine [periplasm] <=> L-Arginine [cytosol] + Agmatine [periplasm] | several | - | WP_026179779.1 | -
L-arginine transport out via proton antiport (cytoplasm to periplasm) | L-Arginine [cytosol] + H+ [periplasm] => H+ [cytosol] + L-Arginine [periplasm] | several | - | WP_020410115.1 | -
L-cysteine uptake via ABC system (periplasm) | ATP [cytosol] + H2O [cytosol] + L-Cysteine [periplasm] => ADP [cytosol] + L-Cysteine [cytosol] + H+ [cytosol] + Phosphate [cytosol] | several | 3.6.3.21 | - | -
L-cysteine export via facilitated transport | L-Cysteine [cytosol] => L-Cysteine [periplasm] | several | - | WP_020407468.1 or WP_020409916.1 | -
D-arabinose transport via proton symport (periplasm) | H+ [periplasm] + D Arabinose [periplasm] => H+ [cytosol] + D Arabinose [cytosol] | several | - | WP_020405678.1 | -
D-arabinose transport via proton antiport (periplasm) | H+ [periplasm] + D Arabinose [cytosol] => H+ [cytosol] + D Arabinose [periplasm] | several | - | WP_020407488.1 | -
Indole transport via proton symport, irreversible (periplasm) | H+ [cytosol] + Indole [cytosol] => H+ [periplasm] + Indole [periplasm] | several | - | WP_020406798.1 or (WP_020406798.1 and WP_020406799.1) or (WP_020406796.1 and WP_020406798.1 and WP_020410339.1) or (WP_020406798.1 and WP_020406799.1 and WP_020410339.1) | -
Indole transport via proton symport, reversible (periplasm) | H+ [periplasm] + Indole [periplasm] <=> H+ [cytosol] + Indole [cytosol] | several | - | - | -
L-lysine transport via ABC system (periplasm) | ATP [cytosol] + H2O [cytosol] + L-Lysine [periplasm] => ADP [cytosol] + H+ [cytosol] + L-Lysine [cytosol] + Phosphate [cytosol] | several | 3.6.3.21 | WP_020410492.1 and WP_020410493.1 and WP_020410495.1 and WP_026180392.1 | -
L-lysine transport out via proton antiport (cytoplasm to periplasm) | L-Lysine [cytosol] + H+ [periplasm] => H+ [cytosol] + L-Lysine [periplasm] | several | - | WP_020410115.1 or WP_020410405.1 | -
L-threonine transport via ABC system (periplasm) | ATP [cytosol] + H2O [cytosol] + L-Threonine [periplasm] => ADP [cytosol] + H+ [cytosol] + Phosphate [cytosol] + L-Threonine [cytosol] | several | - | WP_020407743.1 and WP_020407745.1 and WP_020407746.1 and WP_020407747.1 and WP_026180021.1 | -
L-threonine efflux transport via proton antiport (periplasm) | L-Threonine [cytosol] + H+ [periplasm] => H+ [cytosol] + L-Threonine [periplasm] | several | - | WP_020410369.1 | -

Genes: WP_020406494.1, WP_020407309.1, WP_020407310.1, WP_020407311.1, WP_020410804.1, WP_020405924.1, WP_020410803.1, WP_020405538.1, WP_026179732.1, WP_020406184.1, WP_020406185.1, WP_020406186.1, WP_020406187.1, WP_020406188.1, WP_020409369.1, WP_020409370.1, WP_020409371.1, WP_020409372.1, WP_020410492.1, WP_020410493.1, WP_020410495.1, WP_026180392.1, WP_026179779.1, WP_020410115.1, WP_020405150.1, WP_020406458.1, WP_020407846.1, WP_020407847.1, WP_083921097.1, WP_020407468.1, WP_020409916.1, WP_020405678.1, WP_020407488.1, WP_020409235.1, WP_020408018.1, WP_020410746.1, WP_051085452.1, WP_020407687.1, WP_020410747.1, WP_020410748.1, WP_020410199.1, WP_020410360.1, WP_020410361.1, WP_020410362.1, WP_020410363.1, WP_020408061.1, WP_020408062.1, WP_026180050.1, WP_020408060.1, WP_020407743.1, WP_020407745.1, WP_020407746.1, WP_020407747.1, WP_026180021.1, WP_020406798.1, WP_020406799.1, WP_020406796.1, WP_020410339.1, WP_020410407.1, WP_020410405.1, WP_033416615.1, WP_020407619.1, WP_020408754.1, WP_020406179.1, WP_020408527.1, WP_020409095.1, WP_020410895.1, WP_020410898.1, WP_020410099.1, WP_020410411.1, WP_020410412.1, WP_020410413.1, WP_020410414.1, WP_020410894.1, WP_020410896.1, WP_020410897.1, WP_020407490.1, WP_020410369.1, WP_020406784.1